Translation factors in Longicatena caecimuris 3BBH23

Genome GCF_018406465.1 (Erysipelotrichia); 12 of 21 orthologous groups present.

- TufA, Translation elongation factor EF-Tu, a GTPase (COG0050): KJS44_RS01520 (WP_008690123.1, 394 aa)
- Pth, Peptidyl-tRNA hydrolase (COG0193; EC 3.1.1.29): KJS44_RS14435 (WP_008690251.1, 186 aa)
  an N-acyl-L-alpha-aminoacyl-tRNA + H2O = an N-acyl-L-amino acid + a tRNA + H(+)
- PrfA, Protein chain release factor RF1 (COG0216): KJS44_RS01300 (WP_008691238.1, 358 aa)
- Efp, Translation elongation factor P (EF-P)/translation initiation factor 5A (eIF-5A) (COG0231): KJS44_RS07320 (WP_008688463.1, 186 aa)
- Tsf, Translation elongation factor EF-Ts (COG0264): KJS44_RS06760 (WP_008688645.1, 296 aa)
- InfC, Translation initiation factor IF-3 (COG0290): KJS44_RS05385 (WP_020991162.1, 183 aa)
- InfA, Translation initiation factor IF-1 (COG0361): KJS44_RS01670 (WP_008690072.1, 72 aa)
- FusA, Translation elongation factor EF-G, a GTPase (COG0480): KJS44_RS01515 (WP_008690124.1, 692 aa), KJS44_RS04260 (WP_128125097.1, 696 aa), KJS44_RS10780 (WP_008687388.1, 864 aa)
- InfB, Translation initiation factor IF-2, a GTPase (COG0532): KJS44_RS07775 (WP_008688303.1, 616 aa)
- GCD2, Translation initiation factor 2B subunit, eIF-2B alpha/beta/delta family (COG1184): KJS44_RS08115 (WP_008688187.1, 318 aa)
- PrfB, Protein chain release factor PrfB (COG1186): KJS44_RS13520 (WP_119957497.1, 366 aa)
- PrfC, Peptide chain release factor RF-3 (COG4108): KJS44_RS07295 (WP_008688469.1, 530 aa)
Not found in this genome: SUI1 (COG0023), SUI2 (COG1093), eRF1 (COG1503), GCD7 (COG1601), TIF6 (COG1976), EFB1 (COG2092), SelB (COG3276), TEF1 (COG5256), GCD11 (COG5257)
